Pathway: Flagellar assembly - Bacillus paramobilis
KEGG pathway bpam02040
Organism: Bacillus paramobilis (Prokaryotes > Bacteria > Bacilli > Bacillus)
Derived from the reference map by orthology, which does not show that the pathway is active here.
Only part of this genome's gene assignments is listed here.
Class: Cellular Processes > Cell motility

[Genes]
  flgB (AABL52_18665): flagellar basal-body rod protein FlgB [K02387]
  flgC (AABL52_18660): flagellar basal-body rod protein FlgC [K02388]
  flgK (AABL52_18690): flagellar hook-associated protein 1 [K02396]
  flhA (AABL52_18535): flagellar biosynthesis protein FlhA [K02400]
  AABL52_18540: flagellar type III secretion system protein FlhB [K02401]
  fliE (AABL52_18655): flagellar hook-basal body complex protein FliE [K02408]
  AABL52_18650: flagellar M-ring protein FliF C-terminal domain-containing protein [K02409]
  fliI (AABL52_18635): flagellum-specific ATP synthase [K02412; EC 7.4.2.8]
  fliM (AABL52_18570): flagellar motor switch protein FliM [K02416]
  motA (AABL52_04960): flagellar motor stator protein MotA [K02556]
  rpoD (AABL52_05980): RNA polymerase primary sigma factor [K03086]
  rpoN (AABL52_01870): RNA polymerase sigma-54 factor [K03092]
